Organism: Zosterops borbonicus. Proteins placed by automatic annotation (unreviewed entries).

Other members. Genes: HGM15179_008935 (A0A8K1LLH0), HGM15179_005516 (A0A8K1LQ12)

Pathway: sulfate assimilation (sulfur metabolism) in Zosterops borbonicus.
